S-adenosyl-L-methionine biosynthesis in Catellatospora chokoriensis

Class: Amino-acid biosynthesis. Proteins placed by automatic annotation (unreviewed entries).

Sub-pathway: S-adenosyl-L-methionine from L-methionine
Step 1 of 1: methionine adenosyltransferase (EC 2.5.1.6). Genes: metK (Cch02nite_66200, A0A8J3NUS1)
  L-methionine + ATP + H2O = S-adenosyl-L-methionine + phosphate + diphosphate [RHEA:21080]
